N(7)-methylguanine-tRNA biosynthesis in Streptomyces jeddahensis

Class: tRNA modification. Proteins placed by automatic annotation (unreviewed entries).

Member: tRNA (guanine(46)-N(7))-methyltransferase (EC 2.1.1.33). Genes: trmB (STSP_15600, A0A177HVI7)
  guanosine(46) in tRNA + S-adenosyl-L-methionine = N(7)-methylguanosine(46) in tRNA + S-adenosyl-L-homocysteine [RHEA:42708]
